Aliivibrio_sp__A21_bc65__testmultiplegenomes_RAST_fbamodel_SEED_model (TheMEMOLab/SalmonMicrobialGenomeAtlas_SMGA): Lysine degradation
Organism: Aliivibrio sp.
8 reactions and 8 genes.
The model file names no subsystems; reactions are grouped by the subsystem or pathway that their identifiers have in BiGG, VMH, KEGG or MetaCyc, so a group may be only a fragment of its pathway.

1. Butanoyl-CoA:(acceptor) 2,3-oxidoreductase (rxn00868_c0), EC 1.3.1.44, 1.3.8.1
   NADH + H+ + Crotonyl-CoA => NAD + Butyryl-CoA  (cytosol_0)
   Genes: Aliivibrio_sp._A21_bc65__testmultiplegenomes.RAST.CDS.1259

2. L lysine carboxy lyase cadaverine forming (rxn00322_c0), EC 4.1.1.18
   L-Lysine + H+ => CO2 + Cadaverine  (cytosol_0)
   Genes: Aliivibrio_sp._A21_bc65__testmultiplegenomes.RAST.CDS.2757 or Aliivibrio_sp._A21_bc65__testmultiplegenomes.RAST.CDS.2756

3. L-lysine,NADPH:oxygen oxidoreductase (6-hydroxylating) (rxn00311_c0), EC 1.14.13.59
   NADPH + O2 + L-Lysine => H2O + NADP + N6-Hydroxy-L-lysine  (cytosol_0)
   Genes: Aliivibrio_sp._A21_bc65__testmultiplegenomes.RAST.CDS.3617 or Aliivibrio_sp._A21_bc65__testmultiplegenomes.RAST.CDS.3617

4. Acetyl-CoA:N6-hydroxy-L-lysine 6-acetyltransferase (rxn02266_c0), EC 2.3.1.102
   Acetyl-CoA + N6-Hydroxy-L-lysine => CoA + N6-Acetyl-N6-hydroxylysine  (cytosol_0)
   Genes: Aliivibrio_sp._A21_bc65__testmultiplegenomes.RAST.CDS.3619 or Aliivibrio_sp._A21_bc65__testmultiplegenomes.RAST.CDS.3619

5. N2-citryl-N6-acetyl-N6-hydroxy-L-lysine:N6-acetyl-N6-hydroxy-L-lysine ligase (AMP-forming) (rxn40000_c0), EC 6.3.2.39
   ATP + N6-Acetyl-N6-hydroxylysine + 2-[2-({(1S)-5-[acetyl(hydroxy)amino]-1-carboxylatopentyl}amino)-2-oxoethyl]-2-hydroxysuccinate <=> PPi + AMP + 2 H+ + Aerobactin  (cytosol_0)
   Genes: Aliivibrio_sp._A21_bc65__testmultiplegenomes.RAST.CDS.3618

6. citrate:N6-acetyl-N6-hydroxy-L-lysine ligase (AMP-forming) (rxn39999_c0), EC 6.3.2.38
   ATP + Citrate + N6-Acetyl-N6-hydroxylysine <=> PPi + AMP + 2 H+ + 2-[2-({(1S)-5-[acetyl(hydroxy)amino]-1-carboxylatopentyl}amino)-2-oxoethyl]-2-hydroxysuccinate  (cytosol_0)
   Genes: Aliivibrio_sp._A21_bc65__testmultiplegenomes.RAST.CDS.3620

7. 6-Amino-2-oxohexanoate cyclation (rxn02916_c0)
   2-Oxo-6-aminocaproate => H2O + H+ + delta1-Piperideine-2-carboxylate  (cytosol_0)
   Genes: unknown gene

8. L-Lysine 2,3-aminomutase (rxn00321_c0), EC 5.4.3.2
   L-Lysine <=> L-beta-Lysine  (cytosol_0)
   Genes: Aliivibrio_sp._A21_bc65__testmultiplegenomes.RAST.CDS.2467